Organism: Candidatus Uzinura diaspidicola str. ASNER. Proteins placed by automatic annotation (unreviewed entries).

Sub-pathway: pyruvate from D-glyceraldehyde 3-phosphate
Step 2 of 5: phosphoglycerate kinase (EC 2.7.2.3). Genes: pgk (ASNER_067, L7VK39)
  (2R)-3-phosphoglycerate + ATP = (2R)-3-phospho-glyceroyl phosphate + ADP [RHEA:14801]
Step 4 of 5: phosphopyruvate hydratase (EC 4.2.1.11). Genes: eno (ASNER_178, L7VN06)
  (2R)-2-phosphoglycerate = phosphoenolpyruvate + H2O [RHEA:10164]

Pathway: glycolysis (carbohydrate degradation) in Candidatus Uzinura diaspidicola str. ASNER.
